DTTP biosynthesis in Aliicoccus persicus

Class: Pyrimidine metabolism. Proteins placed by automatic annotation (unreviewed entries).

Member: thymidylate synthase (EC 2.1.1.45). Genes: thyA (SAMN05192557_0322, A0A662Z2Q6)
  dUMP + (6R)-5,10-methylene-5,6,7,8-tetrahydrofolate = 7,8-dihydrofolate + dTMP [RHEA:12104]
